Organism: Tripterygium wilfordii
Source: MapMan bin assignment (PLAZA 5.0)

Genes assigned to this bin (1):
- TWI34G1136

MapMan bin: Protein homeostasis > ubiquitin-proteasome system > ubiquitin-fold protein deconjugation > ubiquitin deconjugation > UBP deubiquitinase activities > deubiquitinase (UBP23)
Identifier: 19.2.3.1.1.8
Parent bin: Protein homeostasis > ubiquitin-proteasome system > ubiquitin-fold protein deconjugation > ubiquitin deconjugation > UBP deubiquitinase activities
